One subsystem of Path2Models BMID000000141823, a genome-scale metabolic model of Uncinocarpus reesii (strain UAMH 1704): 41 reactions and 46 genes.
The model assigns no subsystems; reactions are grouped by the KEGG pathway of their KEGG reaction, so a group may be only a fragment of its pathway. Arrows are two-way because the pipeline did not curate directions.

- D-fructofuranose 1,6-bisphosphate(4-) <=> D-glyceraldehyde 3-phosphate + glycerone phosphate in the intracellular. D-fructose-1,6-bisphosphate D-glyceraldehyde-3-phosphate-lyase (glycerone-phosphate-forming) (EC 4.1.2.13), encoded by UREG_07417.
- H(+) + NADH(2-) + 3-phosphonato-D-glyceroyl phosphate(4-) <=> D-glyceraldehyde 3-phosphate + NAD(+) + phosphate in the intracellular. D-glyceraldehyde-3-phosphate:NAD+ oxidoreductase (phosphorylating) (EC 1.2.1.12, 1.2.1.13, 1.2.1.59), encoded by UREG_04000.
- glycerone phosphate <=> D-glyceraldehyde 3-phosphate in the intracellular. D-glyceraldehyde-3-phosphate aldose-ketose-isomerase (EC 5.3.1.1), encoded by UREG_02232 or UREG_04952.
- H(+) + 3-phosphonato-D-glyceroyl phosphate(4-) + NADPH <=> NADP(+) + D-glyceraldehyde 3-phosphate + phosphate in the intracellular. D-glyceraldehyde-3-phosphate:NADP+ oxidoreductase (phosphorylating) (EC 1.2.1.13, 1.2.1.59), encoded by UREG_04000.
- H2O + NADP(+) + acetaldehyde <=> 2 H(+) + acetate + NADPH in the intracellular. Acetaldehyde:NADP+ oxidoreductase (EC 1.2.1.3, 1.2.1.4, 1.2.1.5), encoded by UREG_02786 or UREG_04597 or UREG_04722.
- H2O + acetaldehyde + NAD(+) <=> 2 H(+) + NADH(2-) + acetate in the intracellular. Acetaldehyde:NAD+ oxidoreductase (EC 1.17.1.4, 1.2.1.18, 1.2.1.19, 1.2.1.21, 1.2.1.22, 1.2.1.24, 1.2.1.28, 1.2.1.3, 1.2.1.31, 1.2.1.32, 1.2.1.36, 1.2.1.39, 1.2.1.41, 1.2.1.46, 1.2.1.47, 1.2.1.48, 1.2.1.5, 1.2.1.69, 1.2.1.8, 1.5.1.12), encoded by UREG_04597 or UREG_04722 or UREG_02786.
- diphosphate(3-) + AMP + acetyl-CoA(4-) <=> CoA + acetate + ATP in the intracellular. Acetate:CoA ligase (AMP-forming) (EC 6.2.1.1), encoded by UREG_05080.
- CoA + acetate + ATP <=> acetyl-CoA(4-) + ADP + phosphate in the intracellular. Acetate:CoA ligase (ADP-forming) (EC 6.2.1.13), encoded by UREG_05080.
- dihydrolipoylprotein + acetyl-CoA(4-) <=> CoA + [Dihydrolipoyllysine-residue acetyltransferase] S-acetyldihydrolipoyllysine in the intracellular. acetyl-CoA:enzyme N6-(dihydrolipoyl)lysine S-acetyltransferase (EC 2.3.1.12), encoded by UREG_06263 or UREG_02548 or UREG_03263 or UREG_06178 or UREG_07239 or UREG_07495.
- H(+) + [Dihydrolipoyllysine-residue acetyltransferase] S-acetyldihydrolipoyllysine + Thiamine diphosphate <=> 2-Hydroxyethyl-ThPP + Enzyme N6-(lipoyl)lysine in the intracellular. R03270 (EC 1.2.4.1), encoded by UREG_02548 or UREG_03263 or UREG_06178 or UREG_06263 or UREG_07239 or UREG_07495.
- H(+) + acetaldehyde + Thiamine diphosphate <=> 2-Hydroxyethyl-ThPP in the intracellular. R00755 (EC 4.1.1.1), encoded by UREG_07239 or UREG_07495.
- H(+) + H(+) + pyruvate + Thiamine diphosphate <=> CO(2) + 2-Hydroxyethyl-ThPP in the intracellular. pyruvate:thiamin diphosphate acetaldehydetransferase (decarboxylating) (EC 1.2.4.1, 2.2.1.6, 4.1.1.1), encoded by UREG_07239 or UREG_07495 or UREG_02548 or UREG_03263 or UREG_06791 or UREG_07363 or UREG_06178 or UREG_06263.
- CO(2) + ADP + phosphoenolpyruvate <=> ATP + oxaloacetate in the intracellular. ATP:oxaloacetate carboxy-lyase (transphosphorylating;phosphoenolpyruvate-forming) (EC 4.1.1.49), encoded by UREG_01196.
- H(+) + oxaloacetate + GTP <=> CO(2) + GDP(2-) + phosphoenolpyruvate in the intracellular. GTP:oxaloacetate carboxy-lyase (adding GTP;phosphoenolpyruvate-forming) (EC 4.1.1.32), encoded by UREG_01196.
- H(+) + CO(2) + reduced ferredoxin + acetyl-CoA(4-) <=> CoA + oxidized ferredoxin + pyruvate in the intracellular. pyruvate:ferredoxin 2-oxidoreductase (CoA-acetylating) (EC 1.2.7.-, 1.2.7.1), encoded by UREG_02548 or UREG_03263 or UREG_06178 or UREG_06263.
- pyruvate + ATP <=> H(+) + ADP + phosphoenolpyruvate in the intracellular. ATP:pyruvate 2-O-phosphotransferase (EC 2.7.1.40), encoded by UREG_02318 or UREG_03878.
- H2O + phosphoenolpyruvate <=> 2-phospho-D-glycerate in the intracellular. 2-phospho-D-glycerate hydro-lyase (phosphoenolpyruvate-forming) (EC 4.2.1.11), encoded by UREG_07866.
- 3-phospho-D-glycerate <=> 2-phospho-D-glycerate in the intracellular. 2-Phospho-D-glycerate 2,3-phosphomutase (EC 5.4.2.1, 5.4.2.4), encoded by UREG_06835.
- H(+) + CO(2) + phosphoenolpyruvate + IDP <=> ITP(3-) + oxaloacetate in the intracellular. ITP:oxaloacetate carboxy-lyase (adding ITP; phosphoenolpyruvate-forming) (EC 4.1.1.32, 4.1.1.49), encoded by UREG_01196.
- H(+) + NADH(2-) + pyruvate <=> (S)-lactate + NAD(+) in the intracellular. (S)-Lactate:NAD+ oxidoreductase (EC 1.1.1.27), encoded by UREG_02812 or UREG_05576.
- H(+) + NADH(2-) + acetaldehyde <=> ethanol + NAD(+) in the intracellular. ethanol:NAD+ oxidoreductase (EC 1.1.1.1, 1.1.1.6, 1.1.1.71, 1.1.1.78), encoded by UREG_00297 or UREG_02928 or UREG_04323 or UREG_02137.
- H(+) + NADPH + acetaldehyde <=> ethanol + NADP(+) in the intracellular. Ethanol:NADP+ oxidoreductase (EC 1.1.1.1, 1.1.1.184, 1.1.1.191, 1.1.1.2, 1.1.1.21, 1.1.1.215, 1.1.1.263, 1.1.1.265, 1.1.1.283, 1.1.1.71, 1.1.1.72, 1.1.1.79, 1.1.1.91), encoded by UREG_02137 or UREG_00297 or UREG_02928 or UREG_04323.
- 2 H(+) + 2 ferrocytochrome c + acetaldehyde <=> 2 ferricytochrome c + ethanol in the intracellular. ethanol:cytochrome c oxidoreductase (EC 1.1.2.8), encoded by UREG_00297 or UREG_02137 or UREG_02928 or UREG_04323.
- 2 H(+) + 2 a reduced cytochrome cL + acetaldehyde <=> ethanol + 2 Cytochrome cL in the intracellular. ethanol:cytochrome c oxidoreductase (EC 1.1.2.7), encoded by UREG_00297 or UREG_02137 or UREG_02928 or UREG_04323.
- H(+) + NADH(2-) + Enzyme N6-(lipoyl)lysine <=> dihydrolipoylprotein + NAD(+) in the intracellular. enzyme N6-(dihydrolipoyl)lysine:NAD+ oxidoreductase (EC 1.8.1.4), encoded by UREG_06178 or UREG_05316 or UREG_06994 or UREG_01109 or UREG_01280 or UREG_05355 or UREG_02548 or UREG_03263 or UREG_06263 or UREG_07239 or UREG_07495.
- H(+) + D-fructofuranose 1,6-bisphosphate(4-) + ADP <=> ATP + beta-D-fructofuranose 6-phosphate(2-) in the intracellular. ATP:D-fructose-6-phosphate 1-phosphotransferase (EC 2.7.1.11), encoded by UREG_02793 or UREG_05283.
- H2O + D-fructofuranose 1,6-bisphosphate(4-) <=> beta-D-fructofuranose 6-phosphate(2-) + phosphate in the intracellular. D-Fructose-1,6-bisphosphate 1-phosphohydrolase (EC 3.1.3.11), encoded by UREG_05283 or UREG_02793.
- beta-D-fructofuranose 6-phosphate(2-) <=> alpha-D-glucose 6-phosphate(2-) in the intracellular. alpha-D-Glucose 6-phosphate ketol-isomerase (EC 5.3.1.9), encoded by UREG_02168.
- alpha-D-glucose 6-phosphate(2-) <=> alpha-D-glucose 1-phosphate(2-) in the intracellular. alpha-D-Glucose 1-phosphate 1,6-phosphomutase (EC 5.4.2.10, 5.4.2.2, 5.4.2.5, 5.4.2.6, 5.4.2.8), encoded by UREG_06209 or UREG_07404.
- alpha-D-glucose 6-phosphate(2-) <=> beta-D-glucose 6-phosphate(2-) in the intracellular. alpha-D-Glucose 6-phosphate ketol-isomerase (EC 5.1.3.15, 5.3.1.9), encoded by UREG_02168 or UREG_02486.
- beta-D-fructofuranose 6-phosphate(2-) <=> beta-D-glucose 6-phosphate(2-) in the intracellular. D-glucose-6-phosphate aldose-ketose-isomerase (EC 5.3.1.9), encoded by UREG_02168.
- H(+) + beta-D-glucose 6-phosphate(2-) + ADP <=> beta-D-glucose + ATP in the intracellular. ATP:beta-D-glucose 6-phosphotransferase (EC 2.7.1.1, 2.7.1.2), encoded by UREG_00948 or UREG_01635 or UREG_04499 or UREG_06121 or UREG_06287.
- beta-D-glucose <=> alpha-D-glucose in the intracellular. D-glucose 1-epimerase (EC 5.1.3.3), encoded by UREG_06952 or UREG_07289.
- H(+) + alpha-D-glucose 6-phosphate(2-) + ADP <=> ATP + alpha-D-glucose in the intracellular. ATP:alpha-D-glucose 6-phosphotransferase (EC 2.7.1.1, 2.7.1.2), encoded by UREG_00948 or UREG_01635 or UREG_04499 or UREG_06121 or UREG_06287.
- H2O + alpha-D-glucose 6-phosphate(2-) <=> phosphate + alpha-D-glucose in the intracellular. alpha-D-Glucose 6-phosphate phosphohydrolase (EC 3.1.3.9), encoded by UREG_00948 or UREG_01635 or UREG_04499 or UREG_06121 or UREG_06287.
- an oligophosphate + alpha-D-glucose <=> an oligophosphate + alpha-D-glucose 6-phosphate(2-) in the intracellular. Polyphosphate:D-glucose 6-phosphotransferase (EC 2.7.1.63), encoded by UREG_00948 or UREG_01635 or UREG_04499 or UREG_06121 or UREG_06287.
- beta-D-glucose + an oligophosphate <=> an oligophosphate + beta-D-glucose 6-phosphate(2-) in the intracellular. Polyphosphate:D-glucose 6-phosphotransferase (EC 2.7.1.63), encoded by UREG_00948 or UREG_01635 or UREG_04499 or UREG_06121 or UREG_06287.
- H(+) + AMP + beta-D-glucose 6-phosphate(2-) <=> beta-D-glucose + ADP in the intracellular. ADP:D-glucose 6-phosphotransferase (EC 2.7.1.147), encoded by UREG_00948 or UREG_01635 or UREG_04499 or UREG_06121 or UREG_06287.
- H(+) + AMP + alpha-D-glucose 6-phosphate(2-) <=> ADP + alpha-D-glucose in the intracellular. ADP:D-glucose 6-phosphotransferase (EC 2.7.1.147), encoded by UREG_00948 or UREG_01635 or UREG_04499 or UREG_06121 or UREG_06287.
- H(+) + AMP + D-fructofuranose 1,6-bisphosphate(4-) <=> ADP + beta-D-fructofuranose 6-phosphate(2-) in the intracellular. ADP:D-fructose-6-phosphate 1-phosphotransferase (EC 2.7.1.146), encoded by UREG_02793 or UREG_05283.
- 3-phosphonato-D-glyceroyl phosphate(4-) + ADP <=> 3-phospho-D-glycerate + ATP in the intracellular. ATP:3-phospho-D-glycerate 1-phosphotransferase (EC 2.7.2.3), encoded by UREG_03420.

Subsystem: Glycolysis / Gluconeogenesis